Gut microbiome atlas model msp_1361, a genome-scale metabolic model of unclassified Porphyromonas (metagenomic species pangenome msp_1361): subsystems with one or two reactions
The model file names no subsystems; reactions are grouped by the subsystem or pathway that their identifiers have in BiGG, VMH, KEGG or MetaCyc, so a group may be only a fragment of its pathway.

- Phosphate + Acetyl-CoA + H+ <-> CoA + Acetylphosphate in the cytosol. Acetyl-CoA:orthophosphate acetyltransferase (EC 2.3.1.8), no gene assigned.
- H2O + NAD + 3-Sulfinoalanine -> NADH + H+ + L-Cysteate in the cytosol. rxn01758, no gene assigned.
Subsystem: Taurine and hypotaurine metabolism

- L-threo-3-Methylaspartate <-> L-Glutamate in the cytosol. L-threo-3-Methylaspartate carboxy-aminomethylmutase (EC 5.4.99.1), no gene assigned.
Subsystem: C5-Branched dibasic acid metabolism

- 2 O2- -> O2 + H2O2 in the cytosol. Superoxide:superoxide oxidoreductase (EC 1.15.1.1), no gene assigned.
Subsystem: superoxide radicals degradation

- L-Alanine <-> D-Alanine in the cytosol. L-Alanine racemase (EC 5.1.1.1), no gene assigned.
- ATP + 2 D-Alanine -> ADP + Phosphate + H+ + Ala-Ala in the cytosol. D-AlanineD-Alanine ligase (ADP-forming) (EC 6.3.2.4), no gene assigned.
Subsystem: D-Alanine metabolism

- H2O + GTP -> Formate + H+ + 7,8-Dihydroneopterin 3'-triphosphate in the cytosol. GTP 7,8-8,9-dihydrolase (EC 3.5.4.16), no gene assigned.
Subsystem: superpathway of chorismate metabolism

- 2 H2O + R-CN <-> NH3 + Carboxylic acid in the cytosol. Nitrile aminohydrolase (EC 3.5.5.1, 3.5.5.2, 3.5.5.5, 3.5.5.7), no gene assigned.
- ADP + Carbamoylphosphate -> ATP + H+ + Carbamate in the cytosol. ATP:carbamate phosphotransferase (EC 2.7.2.2), no gene assigned.
Subsystem: Nitrogen metabolism

- H2O + NAD + 3-Aminopropanal -> NADH + 2 H+ + beta-Alanine in the cytosol. beta-Aminopropion aldehyde:NAD+ oxidoreductase (EC 1.2.1.3), no gene assigned.
- ATP + beta-Alanine + Pantoate -> PPi + AMP + PAN in the cytosol. (R)-Pantoate:beta-alanine ligase (AMP-forming) (EC 6.3.2.1), no gene assigned.
Subsystem: beta-Alanine metabolism

- Phosphoenolpyruvate + Glycerone -> Pyruvate + Glycerone-phosphate in the cytosol. Phosphoenolpyruvate:glycerone phosphotransferase (EC 2.7.1.121), no gene assigned.
Subsystem: glycerol degradation V

- D-fructose-6-phosphate + Glyceraldehyde3-phosphate <-> D-Xylulose5-phosphate + D-Erythrose4-phosphate in the cytosol. D-Fructose 6-phosphate:D-glyceraldehyde-3-phosphate glycolaldehyde (EC 2.2.1.1), no gene assigned.
- Sedoheptulose 1,7-bisphosphate <-> Glycerone-phosphate + D-Erythrose4-phosphate in the cytosol. Sedoheptulose 1,7-bisphosphate D-glyceraldehyde-3-phosphate-lyase (EC 4.1.2.13), no gene assigned.
Subsystem: Carbon fixation in photosynthetic organisms

- H2O + Acetyl-CoA + 3-Methyl-2-oxobutanoate -> CoA + H+ + 2-Isopropylmalate in the cytosol. 3-Carboxy-3-hydroxy-4-methylpentanoate 3-methyl-2-oxobutanoate-lyase (EC 2.3.3.13, 4.1.3.12), no gene assigned.
Subsystem: Valine, leucine and isoleucine biosynthesis

- HMG-CoA <-> Acetyl-CoA + Acetoacetate in the cytosol. (S)-3-Hydroxy-3-methylglutaryl-CoA acetoacetate-lyase (EC 4.1.3.4), no gene assigned.
Subsystem: Synthesis and degradation of ketone bodies

- UDP-galactose + Undecaprenylphosphate <-> UMP + alpha-D-Galactosyl-diphosphoundecaprenol in the cytosol. UDP galactose:undecaprenyl-phosphate galactose phosphotransferase (EC 2.7.8.6), no gene assigned.
Subsystem: succinoglycan biosynthesis

- ATP + Sedoheptulose7-phosphate -> ADP + Sedoheptulose 1,7-bisphosphate in the cytosol. ATP:Sedoheptulose 7-phosphate 1-phosphotransferase (EC 2.7.1.11), no gene assigned.
Subsystem: sedoheptulose bisphosphate bypass

- NADPH + H+ + Acetoacetyl-CoA -> NADP + (S)-3-Hydroxybutyryl-CoA in the cytosol. (S)-3-Hydroxybutanoyl-CoA:NADP+ oxidoreductase (EC 1.1.1.157), no gene assigned.
Subsystem: Benzoate degradation

- Pyruvate + L-Aspartate4-semialdehyde -> 2 H2O + H+ + Dihydrodipicolinate in the cytosol. L-Aspartate-4-semialdehyde hydro-lyase (adding pyruvate and (EC 4.2.1.52), no gene assigned.
Subsystem: L-lysine biosynthesis I

- 2-Oxoglutarate + dTDP-4-amino-4,6-dideoxy-D-glucose -> L-Glutamate + dTDP-4-oxo-6-deoxy-D-glucose in the cytosol. dTDP-4-amino-4,6-dideoxy-D-glucose:2-oxoglutarate aminotransferase (EC 2.6.1.33), no gene assigned.
Subsystem: Polyketide sugar unit biosynthesis

- 2 H2O + NAD + Glucurone -> NADH + 3 H+ + D-Glucarate in the cytosol. D-Glucuronolactone:NAD+ oxidoreductase (EC 1.2.1.3), no gene assigned.
Subsystem: Ascorbate and aldarate metabolism

- (S)-3-Hydroxybutyryl-CoA <-> H2O + Crotonyl-CoA in the cytosol. (S)-3-Hydroxybutanoyl-CoA hydro-lyase (EC 4.2.1.17), no gene assigned.
Subsystem: Fatty Acid Degradation

- H2O + NAD + 4-Trimethylammoniobutanal -> NADH + 2 H+ + gamma-butyrobetaine in the cytosol. 4-Trimethylammoniobutanal:NAD+ 1-oxidoreductase (EC 1.2.1.3, 1.2.1.47), no gene assigned.
- Glycine + 4-Trimethylammoniobutanal <-> 3-Hydroxy-N6,N6,N6-trimethyl-L-lysine in the cytosol. 5,10-Methylenetetrahydrofolate:glycine hydroxymethyltransferase (EC 2.1.2.1, 4.1.2.-), no gene assigned.
Subsystem: Lysine degradation

- H2O + NADP + 2,4-Diaminopentanoate <-> NADPH + NH3 + H+ + 2-Amino-4-oxopentanoate in the cytosol. D-threo-2,4-diaminopentanoate:NADP+ oxidoreductase(phosphorylating) (EC 1.2.1.12, 1.4.1.12), no gene assigned.
Subsystem: D-Arginine and D-ornithine metabolism

- 2-Oxoglutarate + dTDP-4-amino-4,6-dideoxy-D-galactose -> L-Glutamate + dTDP-4-oxo-6-deoxy-D-glucose in the cytosol. dTDP-4-amino-4,6-dideoxy-D-galactose:2-oxoglutarate aminotransferase (EC 2.6.1.59, 2.6.1.33), no gene assigned.
Subsystem: enterobacterial common antigen biosynthesis

- H2O + Selenomethionine <-> NH3 + 2-Oxobutyrate + Methaneselenol in the cytosol. Selenomethionine methanethiol-lyase (deaminating) (EC 4.4.1.11), no gene assigned.
- 3 NADPH + 3 H+ + Selenite -> 3 H2O + 3 NADP + Selenide in the cytosol. Hydrogen selenide:NADP+ oxidoreductase (EC 1.8.1.-), no gene assigned.
Subsystem: Selenocompound metabolism

- NADPH + H+ + Chinone -> NADP + Quinol in the cytosol. NADPH:p-benzoquinone oxidoreductase (EC 1.6.5.6, 1.6.5.2), no gene assigned.
- 2 H2O + Cyanobenzene <-> NH3 + Benzoate in the cytosol. Nitrile aminohydrolase (EC 3.5.5.1), no gene assigned.
Subsystem: Aminobenzoate degradation

- Acetate + Lactoyl-CoA <-> Acetyl-CoA + L-Lactate in the cytosol. rxn03798 (EC 2.8.3.1), no gene assigned.
- NH3 + PACT -> 2 H2O + H+ + Benzyl cyanide in the cytosol. phenylacetonitrile aminohydrolase (EC 3.5.5.1), no gene assigned.
Subsystem: Styrene degradation

- NADPH + H+ + Acetoacetyl-CoA -> NADP + 3-Hydroxybutanoyl-CoA in the cytosol. (S)-3-Hydroxybutanoyl-CoA:NADP+ oxidoreductase (EC 1.1.1.157), no gene assigned.
Subsystem: acetyl-CoA fermentation to butanoate II

- NADH + FMN + H+ -> NAD + FMNH2 in the cytosol. FMNH2:NAD+ oxidoreductase (EC 1.5.1.29), no gene assigned.
- NADPH + FMN + H+ -> NADP + FMNH2 in the cytosol. FMNH2:NADP+ oxidoreductase (EC 1.5.1.29), no gene assigned.
Subsystem: Butirosin and neomycin biosynthesis

- H2O + NAD + Perillaldehyde -> NADH + 2 H+ + Perillic acid in the cytosol. Aldehyde:NAD+ oxidoreductase (EC 1.2.1.3), no gene assigned.
Subsystem: Limonene and pinene degradation

- ribose-5-phosphate + Aminofructose 6-phosphate -> Sedoheptulose7-phosphate + Iminoerythrose 4-phosphate in the cytosol. sedoheptulose-7-phosphate:D-glyceraldehyde-3-phosphate (EC 2.2.1.1), no gene assigned.
Subsystem: Biosynthesis of ansamycins

- GDP-4-dehydro-D-rhamnose <-> GDP-4-keto-6-L-deoxygalactose in the cytosol. rxn04865 (EC 1.1.1.271), no gene assigned.
Subsystem: colanic acid building blocks biosynthesis

- S-Adenosyl-homocysteine + H+ + Precorrin 2 -> S-Adenosyl-L-methionine + Precorrin 1 in the cytosol. S-adenosyl-L-methionine:precorrin-1 C-methyltransferase (EC 2.1.1.107), no gene assigned.
- S-Adenosyl-homocysteine + H+ + Precorrin 1 -> S-Adenosyl-L-methionine + UroporphyrinogenIII in the cytosol. S-adenosyl-L-methionine:uroporphyrinogen-III C-methyltransferase (EC 2.1.1.107), no gene assigned.
Subsystem: adenosylcobalamin biosynthesis II (aerobic)

- ATP + CoA + H+ + Myristic acid -> PPi + AMP + Myristoyl-CoA in the cytosol. fatty-acid--CoA ligase (tetradecanoate) (EC 6.2.1.3), no gene assigned.
Subsystem: long-chain fatty acid activation

- GDP-mannose + Dolichyl phosphate <-> GDP + Dolichyl phosphate D-mannose in the cytosol. GDPmannose:dolichyl-phosphate O-beta-D-mannosyltransferase (EC 2.4.1.83), no gene assigned.
Subsystem: N-Glycan biosynthesis

- S-Ribosylhomocysteine -> Homocysteine + 4-5-dihydroxy-2-3-pentanedione in the cytosol. S-(5-deoxy-D-ribos-5-yl)-L-homocysteine homocysteine-lyase (EC 4.4.1.21), no gene assigned.
Subsystem: S-adenosyl-L-methionine cycle I

- ATP + 1-Phosphatidyl-myo-inositol -> ADP + Phosphatidylinositol 4-phosphate in the cytosol. ATP:1-Phosphatidyl-1D-myo-inositol 4-phosphotransferase (EC 2.7.1.67), no gene assigned.
Subsystem: Inositol phosphate metabolism

- Acyl-CoA + 1-Alkyl-sn-glycero-3-phosphate -> CoA + 2-Acyl-1-alkyl-sn-glycero-3-phosphate in the cytosol. Acetyl-CoA:1-alkyl-sn-glycero-3-phosphate 2-O-acetyltransferase (EC 2.3.1.51), no gene assigned.
Subsystem: Ether lipid metabolism

- H2O + GM2 -> N-Acetyl-D-chondrosamine + GM3 in the cytosol. N-Acetyl-D-galactosaminyl-(N-acetylneuraminyl)-D-galactosyl-D- (EC 3.2.1.52), no gene assigned.
Subsystem: Glycosphingolipid biosynthesis - ganglio series

- 2 ATP + NH3 + H2CO3 -> 2 ADP + Phosphate + H+ + Carbamoylphosphate in the cytosol. rxn07456 (EC 6.3.5.5), no gene assigned.
Subsystem: UREA CYCLE

- NADPH + H+ + 3-Oxostearoyl-CoA -> NADP + 3-Hydroxystearoyl-CoA in the cytosol. rxn07573 (EC 1.1.1.-), no gene assigned.
Subsystem: Biosynthesis of unsaturated fatty acids

- Octanoyl-ACP + Apoprotein -> H+ + ACP + Protein N6-(octanoyl)lysine in the cytosol. octanoyl-[acp]:protein N6-octanoyltransferase (EC 2.3.1.181), no gene assigned.
- 2 S-Adenosyl-L-methionine + 2 S + Protein N6-(octanoyl)lysine -> 2 L-Methionine + 2 5'-Deoxyadenosine + Protein N6-(lipoyl)lysine in the cytosol. protein N6-(octanoyl)lysine:sulfur sulfurtransferase (EC 2.8.1.8), no gene assigned.
Subsystem: Lipoic acid metabolism

- NAD + CoA + 2-Oxoglutarate -> NADH + CO2 + Succinyl-CoA in the cytosol. 2-Oxogluterate dehydrogenase (EC 1.2.4.2, 1.8.1.4, 2.3.1.61), no gene assigned.
Subsystem: superpathway of cytosolic glycolysis (plants), pyruvate dehydrogenase and TCA cycle

- NADH + H+ + (2E)-Hexadecenoyl-[acp] -> NAD + Palmitoyl-ACP in the cytosol. enoyl-[acyl-carrier-protein] reductase (NADH) (n-C16:0) (EC 1.3.1.9), no gene assigned.
Subsystem: superpathway of fatty acid biosynthesis II (plant)

- NADPH + O2 + H+ + 3alpha,7alpha-Dihydroxy-5beta-cholestan-26-al <-> H2O + NADP + 3alpha,7alpha-Dihydroxy-5beta-cholestanate in the cytosol. 3alpha,7alpha-dihydroxy-5beta-cholestanate,NADPH:oxygenoxidoreductase (26-hydroxylating) (EC 1.14.13.15), no gene assigned.
Subsystem: Primary bile acid biosynthesis

- ADP [cytosol] + Phosphate [cytosol] + 4 H+ [extracellularC] -> H2O [cytosol] + ATP [cytosol] + 3 H+ [cytosol]. ATP synthase (four protons for one ATP) (periplasm) (EC 3.6.3.14, 7.1.2.2), no gene assigned.
Subsystem: ATP biosynthesis

- ADP + Phosphate + Isovaleryl-CoA -> ATP + CoA + Isovaleric acid in the cytosol. 4-Methyl-2-oxopentanoate:NAD+ oxidoreductase (EC 1.2.1.25), no gene assigned.
Subsystem: L-leucine degradation I